NAD(+) biosynthesis in Candidatus Thiothrix singaporensis

Class: Cofactor biosynthesis. Proteins placed by automatic annotation (unreviewed entries).

Sub-pathway: iminoaspartate from L-aspartate (oxidase route)
Step 1 of 1: L-aspartate oxidase (EC 1.4.3.16). Genes: nadB (HZT40_05965, A0A7L6AQ32)
  L-aspartate + O2 = iminosuccinate + H2O2 [RHEA:25876]

Sub-pathway: quinolinate from iminoaspartate
Step 1 of 1: quinolinate synthase (EC 2.5.1.72). Genes: nadA (HZT40_18110, A0A7L6AVP6)
  iminosuccinate + dihydroxyacetone phosphate = quinolinate + phosphate + 2 H2O + H(+) [RHEA:25888]

Sub-pathway: nicotinate D-ribonucleotide from quinolinate
Step 1 of 1: nicotinate-nucleotide diphosphorylase (carboxylating) (EC 2.4.2.19). Genes: HZT40_00255 (A0A7L6AMJ6)
  nicotinate beta-D-ribonucleotide + CO2 + diphosphate = quinolinate + 5-phospho-alpha-D-ribose 1-diphosphate + 2 H(+) [RHEA:12733]

Sub-pathway: deamido-NAD(+) from nicotinate D-ribonucleotide
Step 1 of 1: nicotinate-nucleotide adenylyltransferase (EC 2.7.7.18). Genes: nadD (HZT40_04495, A0A7L6AYK5)
  nicotinate beta-D-ribonucleotide + ATP + H(+) = deamido-NAD(+) + diphosphate [RHEA:22860]

Sub-pathway: NAD(+) from deamido-NAD(+) (L-Gln route)
Step 1 of 1: NAD(+) synthase (glutamine-hydrolyzing) (EC 6.3.5.1). Genes: nadE (HZT40_01740, A0A7L6AYR5)
  deamido-NAD(+) + L-glutamine + ATP + H2O = L-glutamate + AMP + diphosphate + NAD(+) + H(+) [RHEA:24384]
